lysine degradation III

Organism: Zea mays B73
Source: MaizeGDB_E2P2_B73 E2P2 pathway table (computationally predicted pathway/genome database)

Reactions in order:
1. L-lysine + 2-oxoglutarate + NADPH + H+ => H2O + NADP+ + L-saccharopine (EC 1.5.1.8; 1.5.1.8-RXN)
   no enzyme is linked to this step in the database
2. L-saccharopine + H2O + NAD+ => L-glutamate + (S)-2-amino-6-oxohexanoate + NADH + H+ (EC 1.5.1.9; 1.5.1.9-RXN)
   enzyme: saccharopine dehydrogenase (NAD(+), L-glutamate-forming), encoded by Zm00001eb048040, Zm00001eb048050, Zm00001eb129620, Zm00001eb129630, Zm00001eb192910, Zm00001eb257190
3. H2O + (S)-2-amino-6-oxohexanoate + NAD+ => 2 H+ + L-2-aminoadipate + NADH (EC 1.2.1.31; ALLYSINE-DEHYDROG-RXN)
   enzyme: L-aminoadipate-semialdehyde dehydrogenase, encoded by Zm00001eb378990
4. L-2-aminoadipate + 2-oxoglutarate => L-glutamate + 2-oxoadipate (EC 2.6.1.39; 2-AMINOADIPATE-AMINOTRANSFERASE-RXN)
   no enzyme is linked to this step in the database
5. 2-oxoadipate + NAD+ + coenzyme A => CO2 + NADH + glutaryl-CoA (EC 1.2.1; 2-KETO-ADIPATE-DEHYDROG-RXN)
   no enzyme is linked to this step in the database
6. glutaryl-CoA + phosphate + ADP => coenzyme A + glutarate + ATP (EC 6.2.1; RXNQT-1)
   no enzyme is linked to this step in the database
7. glutarate + an oxidized electron carrier => (E)-glutaconate + a reduced two electron carrier (EC 1.3; RXNQT-2)
   no enzyme is linked to this step in the database
8. (E)-glutaconate + H2O => (R)-2-hydroxyglutarate (EC 4.2.1; RXNQT-3)
   no enzyme is linked to this step in the database
9. (R)-2-hydroxyglutarate + an oxidized electron carrier => 2-oxoglutarate + a reduced two electron carrier (EC 1.1.99.39; RXN-14932)
   enzyme: D-2-hydroxyglutarate dehydrogenase, encoded by Zm00001eb302200

Genes (8): Zm00001eb048040, Zm00001eb048050, Zm00001eb129620, Zm00001eb129630, Zm00001eb192910, Zm00001eb257190, Zm00001eb378990, Zm00001eb302200

Identifier: PWYQT-1
Pathway class: L-lysine Degradation
Evidence in the reference record: experimental
References: PMID 20501910, 23718121, 19586914, 24561575, 21296880

Summary (from the reference record of this pathway):
This pathway shares beginning steps with lysine degradation II up to the molecule glutaryl-CoA. In lysine degradation II crotonyl-CoA is subsequently generated from (E)-glutaconyl-CoA by enzyme EC 4.1.1.70. However, no such enzyme is known from plants. Recent studies in Arabidopsis instead showed that degradation of lysine leads to the generation of D-2-hydroxyglutarate [PMID 23718121, 20501910, 24561575], which was subsequently converted to 2-oxoglutarate (shown in this pathway) by a known enzyme D-2-hydroxyglutarate dehydrogenase [PMID 19586914, 21296880]. The pathway starts in the cytosol and requires an unknown mitochondrial membrane transporter. The Arabidopsis mitochondrial D-2-hydroxyglutarate dehydrogenase is stereospecific. It is a homodimer, contains one FAD per monomer [PMID 19586914]. An electron acceptor is needed for the enzyme activity. The purified enzyme had no activity with NAD(P) or cytochrome c [PMID 19586914]. The in-vivo electron acceptor is the ETF-ETFQO complex located at the mitochondrial inner membrane which then pass the electron onto the respiratory chain. The product 2-oxoglutarate enters the TCA cycle.
